luteolin biosynthesis

Organism: Zea mays
Source: MaizeCyc Gramene table (computationally predicted pathway/genome database)

Reaction steps:
1. (2S)-naringenin + dioxygen + NADPH => (2S)-eriodictyol + NADP+ + H2O (EC 1.14.14.82; RXN-7652)
   enzyme: Flavonoid 3'-monooxygenase, encoded by GBWI-60796, GBWI-70732, GBWI-83114, GBWI-67541, GBWI-80721, GBWI-70620, GBWI-82400, GBWI-55931, GBWI-72339, GBWI-86155, GBWI-59315, GBWI-65146, GBWI-85861
   enzyme: Peroxidase, encoded by GBWI-85020
2. (2S)-eriodictyol + 2-oxoglutarate + dioxygen => luteolin + succinate + CO2 + H2O (EC 1.14.11.22; RXN-7687)
   no enzyme is linked to this step in the database
3. H+ + (2S)-eriodictyol + NADPH + dioxygen => luteolin + NADP+ + 2 H2O (EC 1.14.13; RXN-7653)
   no enzyme is linked to this step in the database
   follows step 1
4. (2S)-naringenin + 2-oxoglutarate + dioxygen => apigenin + succinate + CO2 + H2O + H+ (EC 1.14.11.22; RXN-7686)
   no enzyme is linked to this step in the database
5. (2S)-naringenin + dioxygen + NADPH => apigenin + NADP+ + 2 H2O (EC 1.14.13; RXN-7650)
   no enzyme is linked to this step in the database
6. H+ + apigenin + NADPH + dioxygen => luteolin + NADP+ + H2O (EC 1.14.13.21; RXN-7651)
   enzyme: Flavonoid 3'-monooxygenase, encoded by GBWI-60796, GBWI-70732, GBWI-83114, GBWI-67541, GBWI-80721, GBWI-70620, GBWI-82400, GBWI-55931, GBWI-72339, GBWI-86155, GBWI-59315, GBWI-65146, GBWI-85861
   enzyme: Peroxidase, encoded by GBWI-85020
   follows step 4

Genes (14): GBWI-60796, GBWI-70732, GBWI-85020, GBWI-83114, GBWI-67541, GBWI-80721, GBWI-70620, GBWI-82400, GBWI-55931, GBWI-72339, GBWI-86155, GBWI-59315, GBWI-65146, GBWI-85861

Identifier: PWY-5060
Pathway class: Flavone Biosynthesis
Linked pathways: (2S)-naringenin -> flavonoid biosynthesis
Evidence in the reference record: experimental
References: PMID 10652133, 3738520, 11130659, 11516175, 16137727, 2221917, 12782296, 11773526

Summary (from the reference record of this pathway):
General background: Flavones such as apigenin and luteolin represent one of the most abundant and important subclasses of the 9000 flavonoids described so far [PMID 10652133]. Flavones belong to the most widespread compounds in plants and have been found in all major land-plant lineages. The biosynthesis of flavones has been studied intensively because of their contribution to unique physiological and developmental processes in plants. Luteolin has a defined role as a signalling molecule involved in the induction and expression of nodulation genes [PMID 3738520]. Flavones in general have been demonstrated to be significantly involved in the evolvement of the preferred attractant for bee pollinators, i.e. blue flower colours which are restricted to the higher developed angiosperm plant families [PMID 11130659]. In addition, flavones possess antioxidative activity [PMID 11516175] frequently employed in the prevention of cancer and coronary heart disease [PMID 16137727]. About the pathway: The oxidation of flavanones to flavones is catalyzed by flavone synthases introducing a double bound between the C atoms 2 and 3 of the C-ring. Interestingly, the biosynthesis of flavone is carried out by two completely different flavone synthases, i.e. flavone synthase I (EC 1.14.11.22) and flavone synthase II. While flavone synthase II (FNS II), a membrane bound cytochrome P450 dependent monooxygenase is found in many plant families the soluble dioxygenase flavone synthase I (FNS I) has only been isolated from members of the Apiacea family to date [PMID 2221917]. FNS I belongs to the family of 2-oxoglutarate-dependent dioxygenases which are involved in many different metabolic processes of plants, bacteria, fungi and animals [PMID 11516175]. Among the five 2-oxoglutarate-dependent enzymes involved in flavonoid biosynthesis (compare flavonol biosynthesis) FNS I is considered highly pathway specific because of its distinct substrate specificity [PMID 12782296]. The flavone synthases I and II catalyze the 2,3-desaturation of the flavanone in one step, i.e. the formation of apigenin from naringnin and luteollin from eriodictyol, respectively (this pathway). Although it had been suggested that FSN I may catalyze a sequential C3 hydroxylation and dehydration a vicinal desaturation without the release of a free intermediate was experimentally verified [PMID 12782296]. The formation of the dihydroxylated B-ring compound luteolin requires an additional hydroxylation step carried out by the cytochrome P450 dependent monooxygenase flavonoid 3'(β)-hydroxylase [PMID 11773526]. The two possible routes leading to luteolin (via eridictyol or apigenin) are displayed in this pathway.
